Organism: Anaerotignum lactatifermentans DSM 14214. Proteins placed by automatic annotation (unreviewed entries).

Member: molybdopterin molybdotransferase (EC 2.10.1.1). Genes: SAMN02745138_02310 (A0A1M6V5M4)
  adenylyl-molybdopterin + molybdate = Mo-molybdopterin + AMP + H(+) [RHEA:35047]
Member: GTP 3',8-cyclase (EC 4.1.99.22). Genes: moaA (SAMN02745138_02312, A0A1M6V5U9)
  GTP + AH2 + S-adenosyl-L-methionine = (8S)-3',8-cyclo-7,8-dihydroguanosine 5'-triphosphate + 5'-deoxyadenosine + L-methionine + A + H(+) [RHEA:49576]
Member: cyclic pyranopterin monophosphate synthase (EC 4.6.1.17). Genes: moaC (SAMN02745138_02311, A0A1M6V652)
  (8S)-3',8-cyclo-7,8-dihydroguanosine 5'-triphosphate = cyclic pyranopterin phosphate + diphosphate [RHEA:49580]
Other members. Genes: SAMN02745138_02314 (A0A1M6V658)

Pathway: molybdopterin biosynthesis (cofactor biosynthesis) in Anaerotignum lactatifermentans DSM 14214.
